Organism: Mus musculus (translated from human by orthology)

Regulation collected from pathway and interaction resources:
[this gene product] acts on [this gene product] [CellChatDB; PMID 32694982, 35253643]

Target: Pcdhb10
Identifier: A4QMV0